# Base excision repair - Brasilonema octagenarum
KEGG pathway box03410
Organism: Brasilonema octagenarum (Prokaryotes > Bacteria > Cyanobacteriota > Brasilonema)
The steps and any description are KEGG's general ones. This genome's genes are matched to them by orthology.
Only part of this genome's gene assignments is listed here.
Class: Genetic Information Processing > Replication and repair

Base excision repair (BER) is the predominant DNA damage repair pathway for the processing of small base lesions, derived from oxidation and alkylation damages. BER is normally defined as DNA repair initiated by lesion-specific DNA glycosylases and completed by either of the two sub-pathways: short-patch BER where only one nucleotide is replaced and long-patch BER where 2-13 nucleotides are replaced. Each sub-pathway of BER relies on the formation of protein complexes that assemble at the site of the DNA lesion and facilitate repair in a coordinated fashion. This process of complex formation appears to provide an increase in specificity and efficiency to the BER pathway, thereby facilitating the maintenance of genome integrity by preventing the accumulation of highly toxic repair intermediates.

Genes
  xth (DP113_06135): exodeoxyribonuclease III [K01142; EC 3.1.11.2]
  DP113_27360: DNA-3-methyladenine glycosylase 2 family protein [K01247; EC 3.2.2.21]
  ligA (DP113_03145): DNA ligase (NAD+) [K01972; EC 6.5.1.2]
  recJ (DP113_09340): single-stranded-DNA-specific exonuclease RecJ [K07462; EC 3.1.-.-]
  nth (DP113_13325): endonuclease III [K10773; EC 3.2.2.-, 4.2.99.18]
